Transport of Mature Transcript to Cytoplasm

Organism: Danio rerio
Source: Reactome R-DRE-72202; GO: mRNA export from nucleus (GO:0006406)

Inferred computationally, by protein orthology, from the curated human pathway; names of forms and residue numbers follow that pathway's proteins.

Parent pathway: Processing of Capped Intron-Containing Pre-mRNA
Sub-pathways:
- Transport of Mature mRNAs Derived from Intronless Transcripts
- Transport of Mature mRNA derived from an Intron-Containing Transcript

Participating genes (sub-pathways included) (59): F1Q7H6, aaas, alyref, casc3, cdc40, ddx39ab, ddx39b, dhx38, eif4a3, eif4ea, gle1, magoh, ncbp2, ndc1, nup107, nup133, nup153, nup155, nup160, nup188, nup210, nup35, nup37, nup42, nup43, nup50, nup62l, nup85, nup88, nup93, nup98, nxt2, rae1, rbm8a, rnps1, sarnp, sec13, seh1l, slu7, srrm1, srsf11, srsf1b, srsf2a, srsf2b, srsf3a, srsf5b, srsf7b, srsf9, thoc1, thoc2, thoc3, thoc5, thoc6, thoc7, tprb, u2af1, u2af2b, upf3b, zc3h11a